L-threonine biosynthesis in Corallococcus sicarius

Class: Amino-acid biosynthesis. Proteins placed by automatic annotation (unreviewed entries).

Sub-pathway: L-threonine from L-aspartate
Step 1 of 5: aspartate kinase (EC 2.7.2.4). Genes: D7X12_31850 (A0A3A8MZV3), D7X12_01130 (A0A3A8NV21)
  L-aspartate + ATP = 4-phospho-L-aspartate + ADP [RHEA:23776]
Step 1 of 5: aspartate kinase (EC 2.7.2.4); homoserine dehydrogenase (EC 1.1.1.3). Genes: D7X12_39690 (A0A3A8MAG6)
  L-aspartate + ATP = 4-phospho-L-aspartate + ADP [RHEA:23776]
  L-homoserine + NAD(+) = L-aspartate 4-semialdehyde + NADH + H(+) [RHEA:15757]
  L-homoserine + NADP(+) = L-aspartate 4-semialdehyde + NADPH + H(+) [RHEA:15761]
Step 3 of 5: homoserine dehydrogenase (EC 1.1.1.3). Genes: D7X12_22500 (A0A3A8NKA3)
  L-homoserine + NAD(+) = L-aspartate 4-semialdehyde + NADH + H(+) [RHEA:15757]
  L-homoserine + NADP(+) = L-aspartate 4-semialdehyde + NADPH + H(+) [RHEA:15761]
Step 3 of 5: homoserine dehydrogenase (EC 1.1.1.3). Genes: D7X12_25935 (A0A3A8N2E6)
  L-homoserine + NADP(+) = L-aspartate 4-semialdehyde + NADPH + H(+) [RHEA:15761]
Step 4 of 5: homoserine kinase (EC 2.7.1.39). Genes: thrB (D7X12_34475, A0A3A8N6W5)
  L-homoserine + ATP = O-phospho-L-homoserine + ADP + H(+) [RHEA:13985]
Step 5 of 5: threonine synthase (EC 4.2.3.1). Genes: D7X12_16355 (A0A3A8NCW8)
  O-phospho-L-homoserine + H2O = L-threonine + phosphate [RHEA:10840]

Not placed at a step:
Other members. Genes: D7X12_25870 (A0A3A8NF91)
